MapMan bin: Photosynthesis > photophosphorylation > photosystem II > photosynthetic acclimation > non-photochemical quenching (NPQ) > qH-type antenna quenching
Species: Saccharum spontaneum
Database: MapMan bin assignment (PLAZA 5.0)
Identifier: 1.1.1.5.3.2
Parent bin: Photosynthesis > photophosphorylation > photosystem II > photosynthetic acclimation > non-photochemical quenching (NPQ)
Child terms with annotated genes: Photosynthesis > photophosphorylation > photosystem II > photosynthetic acclimation > non-photochemical quenching (NPQ) > qH-type antenna quenching > NPQ-regulatory lipocalin (LCNP) (4); Photosynthesis > photophosphorylation > photosystem II > photosynthetic acclimation > non-photochemical quenching (NPQ) > qH-type antenna quenching > NPQ-regulatory protein (SOQ1) (3); Photosynthesis > photophosphorylation > photosystem II > photosynthetic acclimation > non-photochemical quenching (NPQ) > qH-type antenna quenching > NPQ-regulatory protein (ROQH1) (4)

Photosynthesis > photophosphorylation > photosystem II > photosynthetic acclimation > non-photochemical quenching (NPQ) > qH-type antenna quenching > NPQ-regulatory lipocalin (LCNP) (4):
- Sspon.05G0003190-1A
- Sspon.05G0003190-2B
- Sspon.05G0003190-3C
- Sspon.05G0003190-4D

Photosynthesis > photophosphorylation > photosystem II > photosynthetic acclimation > non-photochemical quenching (NPQ) > qH-type antenna quenching > NPQ-regulatory protein (SOQ1) (3):
Sspon.01G0008400-1A, Sspon.01G0042000-1B, Sspon.01G0042000-2C

Photosynthesis > photophosphorylation > photosystem II > photosynthetic acclimation > non-photochemical quenching (NPQ) > qH-type antenna quenching > NPQ-regulatory protein (ROQH1) (4):
- Sspon.01G0010100-1A
- Sspon.01G0010100-1P
- Sspon.01G0010100-2B
- Sspon.01G0010100-3D
